MapMan bin: Coenzyme metabolism > tetrapyrrol biosynthesis > 5-aminolevulinic acid formation > glutamyl-tRNA reductase regulation > regulatory factor (GluTRBP)
Species: Lactuca sativa
Database: MapMan bin assignment (PLAZA 5.0)
Identifier: 7.12.1.3.2
Parent bin: Coenzyme metabolism > tetrapyrrol biosynthesis > 5-aminolevulinic acid formation > glutamyl-tRNA reductase regulation

Genes assigned to this bin (1):
- Lsat_1_v5_gn_4_88641
